One subsystem of Gut microbiome atlas model msp_0064, a genome-scale metabolic model of unclassified Bacteroidales [Alistipes] sp. CAG:435 (metagenomic species pangenome msp_0064): 20 reactions.
The model file names no subsystems; reactions are grouped by the subsystem or pathway that their identifiers have in BiGG, VMH, KEGG or MetaCyc, so a group may be only a fragment of its pathway.

- CoA + L-2-Amino-acetoacetate -> Acetyl-CoA + Glycine in the cytosol. Succinyl-CoA:glycine C-succinyl-transferase(decarboxylating) (EC 2.3.1.29, 2.3.1.37), no gene assigned.
- 2-Oxoglutarate + Glycine <-> L-Glutamate + Glyoxalate in the cytosol. Glycine:2-oxoglutarate aminotransferase (EC 2.6.1.4), no gene assigned.
- 2-Oxoglutarate + phosphoserine <-> L-Glutamate + 3-Phosphonooxypyruvate in the cytosol. 3-Phosphoserine:2-oxoglutarate aminotransferase (EC 2.6.1.52), no gene assigned.
- L-Glutamate + L-Aspartate4-semialdehyde <-> 2-Oxoglutarate + L-2,4-Diaminobutyrate in the cytosol. L-2,4-diaminobutyrate:2-oxoglutarate 4-aminotransferase (EC 2.6.1.76), no gene assigned.
- H+ + L-2,4-Diaminobutyrate -> CO2 + 1,3-Propanediamine in the cytosol. L-2,4-diaminobutanoate carboxy-lyase (EC 4.1.1.86), no gene assigned.
- NADH + H+ + 3-Phosphonooxypyruvate -> NAD + 3-Phosphoglycerate in the cytosol. 3-Phospho-D-glycerate:NAD+ 2-oxidoreductase (EC 1.1.1.95), no gene assigned.
- Glyoxalate + L-Serine <-> Glycine + Hydroxypyruvate in the cytosol. L-Serine:glyoxylate aminotransferase (EC 2.6.1.45), no gene assigned.
- H2O + Glycine + 5-10-Methylenetetrahydrofolate <-> L-Serine + Tetrahydrofolate in the cytosol. 5,10-Methylenetetrahydrofolate:glycine hydroxymethyltransferase (EC 2.1.2.1), no gene assigned.
- L-Serine -> NH3 + Pyruvate in the cytosol. L-serine ammonia-lyase (EC 4.2.1.13, 4.3.1.15, 4.3.1.17, 4.3.1.19), no gene assigned.
- Pyruvate + L-Serine <-> L-Alanine + Hydroxypyruvate in the cytosol. L-Serine:pyruvate aminotransferase (EC 2.6.1.51), no gene assigned.
- L-Serine + Indoleglycerol phosphate -> H2O + L-Tryptophan + Glyceraldehyde3-phosphate in the cytosol. L-Serine hydro-lyase (adding indoleglycerol-phosphate) (EC 4.2.1.20), no gene assigned.
- L-Serine + CDP-diacylglycerol -> CMP + H+ + ps_BS in the cytosol. CDPdiacylglycerol:L-serine 3-O-phosphatidyltransferase (EC 2.7.8.8), no gene assigned.
- Tetrahydrofolate + S-Aminomethyldihydrolipoylprotein <-> NH3 + 5-10-Methylenetetrahydrofolate + Dihydrolipolprotein in the cytosol. S-aminomethyldihydrolipoylprotein:(6S)-tetrahydrofolate (EC 2.1.2.10), no gene assigned.
- NAD + Dihydrolipolprotein <-> NADH + H+ + Lipoylprotein in the cytosol. dihydrolipoylprotein:NAD+ oxidoreductase (EC 1.8.1.4), no gene assigned.
- Glycine + H+ + Lipoylprotein -> CO2 + S-Aminomethyldihydrolipoylprotein in the cytosol. glycine:lipoylprotein oxidoreductase (decarboxylating and (EC 1.4.4.2), no gene assigned.
- ATP + L-Aspartate + H+ <-> ADP + 4-Phospho-L-aspartate in the cytosol. ATP:L-aspartate 4-phosphotransferase (EC 2.7.2.4), no gene assigned.
- NADP + Phosphate + L-Aspartate4-semialdehyde <-> NADPH + 4-Phospho-L-aspartate in the cytosol. L-Aspartate-4-semialdehyde:NADP+ oxidoreductase (phosphorylating) (EC 1.2.1.11), no gene assigned.
- H2O + Cystathionine <-> NH3 + L-Cysteine + 2-Oxobutyrate in the cytosol. L-Cystathionine Lysteine-lyase (deaminating) (EC 4.4.1.1), no gene assigned.
- NADH + H+ + L-2-Amino-acetoacetate -> NAD + L-Threonine in the cytosol. L-Threonine:NAD+ oxidoreductase (EC 1.1.1.103), no gene assigned.
- L-Threonine -> NH3 + 2-Oxobutyrate in the cytosol. L-threonine ammonia-lyase (EC 4.3.1.19), no gene assigned.

Subsystem: Glycine, serine and threonine metabolism